AGORA2 Streptococcus cristatus ATCC 51100: Cell wall biosynthesis
Organism: Streptococcus cristatus ATCC 51100
60 reactions and 23 genes.

1. R07384 (CDPEAS)
   CMP + 2 H+ + Plasmenylethanolamine ⇌ 1-Alkenyl-2-acylglycerol + CDP-ethanolamine(1-)  (cytosol)
   Genes: g.3631.peg.431

2. CDP-glycerol polyglycerophosphate glycerophosphotransferase (CDPGLYCGPT)
   N-Acetyl-beta-D-mannosaminyl-1,4-N-acetyl-D- glucosaminyldiphosphoundecaprenol + 45 CDPglycerol ⇌ 45 CMP + 45 H+ + Prenol-45n teichoic acid  (cytosol)

3. D-alanine-polyphosphoribitol ligase (ALAPGPL)
   45 D-alanine + 45 ATP + Prenol-45n teichoic acid → 45 AMP + 45 H2O + 45 Diphosphate + Prenol-45n teichoic acid-alanine substituted  (cytosol)
   Genes: g.3631.peg.1474 and g.3631.peg.1599 and g.3631.peg.1748 and g.3631.peg.1377

4. Teichoic acid D-alanine substituted export (TECAAE)
   Peptidoglycan polymer (n-1 subunits) + Prenol-45n teichoic acid-alanine substituted ⇌ glycerol teichoic acid (n=45), linked, D-ala substituted + Undecaprenyl phosphate  (cytosol)

5. UDP-N-acetylglucosamine:undecaprenylphosphate N-acetylglucosamine -1-phosphate transferase (ACGAMT), EC 2.7.8.33
   UDP-N-acetyl-alpha-D-glucosamine(2-) + Undecaprenyl phosphate → UMP + Undecaprenyl diphospho N-acetyl-glucosamine  (cytosol)
   Genes: g.3631.peg.1054

6. Minor teichoic acid synthesis (n=30) (TECA4S)
   H2O + 30 UDP-N-acetyl-D-galactosamine(2-) + 30 UDPglucose ⇌ minor teichoic acid (acetylgalactosamine glucose phosphate, n=30) + 30 UDP + 30 UMP  (cytosol)

7. phospho-N-acetylmuramoyl-pentapeptide-transferase (gamma-glutamate) (PAPPT2), EC 2.7.8.13
   UDP-N-acetylmuramoyl-L-alanyl-gamma-D-glutamyl-L-lysyl-D-alanyl-D-alanine + Undecaprenyl phosphate → Undecaprenyl-diphospho-N-acetylmuramoyl-L-alanyl-gamma-D-glutamyl-L-lysyl-D-alanyl-D-alanine + UMP  (cytosol)
   Genes: g.3631.peg.431

8. UDP-N-acetylglucosamine-N-acetylmuramyl-(pentapeptide)pyrophosphoryl-undecaprenol N-acetylglucosamine transferase (UAGPT2), EC 2.4.1.227
   Undecaprenyl-diphospho-N-acetylmuramoyl-L-alanyl-gamma-D-glutamyl-L-lysyl-D-alanyl-D-alanine + UDP-N-acetyl-alpha-D-glucosamine(2-) → H+ + Undecaprenyl-diphospho-N-acetylmuramoyl-(N-acetylglucosamine)-L-alanyl-gamma-D-glutamyl-L-lysyl-D-alanyl-D-alanine + UDP  (cytosol)
   Genes: g.3631.peg.479

9. glutamine synthetase (uaaGgla) (GLNSP2), EC 6.3.1.2
   ATP + Ammonium + Undecaprenyl-diphospho-N-acetylmuramoyl-(N-acetylglucosamine)-L-alanyl-gamma-D-glutamyl-L-lysyl-D-alanyl-D-alanine → ADP + H+ + phosphate + Undecaprenyl-diphospho-N-acetylmuramoyl-(N-acetylglucosamine)-L-alanyl-D-isoglutaminyl-L-lysyl-D-alanyl-D-alanine  (cytosol)
   Genes: g.3631.peg.1355

10. phospho-N-acetylmuramoyl-pentapeptide-transferase (meso-2,6-diaminopimelate) (PAPPT3), EC 2.7.8.13
   Undecaprenyl phosphate + UDP-N-acetylmuramoyl-L-alanyl-D-glutamyl-meso-2,6-diaminopimeloyl-D-alanyl-D-alanine → Undecaprenyl-diphospho-N-acetylmuramoyl-L-alanyl-D-glutamyl-meso-2,6-diaminopimeloyl-D-alanyl-D-alanine + UMP  (cytosol)
   Genes: g.3631.peg.431

11. UDP-N-acetylglucosamine-N-acetylmuramyl-(pentapeptide)pyrophosphoryl-undecaprenol N-acetylglucosamine transferase (UAGPT3), EC 2.4.1.227
   UDP-N-acetyl-alpha-D-glucosamine(2-) + Undecaprenyl-diphospho-N-acetylmuramoyl-L-alanyl-D-glutamyl-meso-2,6-diaminopimeloyl-D-alanyl-D-alanine → H+ + Undecaprenyl-diphospho-N-acetylmuramoyl-(N-acetylglucosamine)-L-ala-D-glu-meso-2,6-diaminopimeloyl-D-ala-D-ala + UDP  (cytosol)
   Genes: g.3631.peg.479

12. glutamine synthetase (uaagmda) (GLNSP3), EC 6.3.1.2
   ATP + Ammonium + Undecaprenyl-diphospho-N-acetylmuramoyl-(N-acetylglucosamine)-L-ala-D-glu-meso-2,6-diaminopimeloyl-D-ala-D-ala → ADP + H+ + phosphate + Undecaprenyl-diphospho-N-acetylmuramoyl-(N-acetylglucosamine)-L-alanyl-D-glutaminyl-meso-2,6-diaminopimeloyl-D-alanyl-D-alanine  (cytosol)
   Genes: g.3631.peg.1355

13. Peptidoglycan subunit synthesis (PEPGLY)
   Peptidoglycan polymer (n-1 subunits) + H+ + Undecaprenyl-diphospho-N-acetylmuramoyl-(N-acetylglucosamine)-L-ala-D-glu-meso-2,6-diaminopimeloyl-D-ala-D-ala → Peptidoglycan polymer (n subunits) + CO2 + Undecaprenyl diphosphate  (cytosol)
   Genes: g.3631.peg.1588 or g.3631.peg.1404 or g.3631.peg.1638

14. undecaprenyl-diphosphatase (UDCPDP), EC 3.6.1.27
   H2O + Undecaprenyl diphosphate → H+ + phosphate + Undecaprenyl phosphate  (cytosol)
   Genes: g.3631.peg.1288

15. Teichoic acid glucose substituted export (TECAGE)
   Peptidoglycan polymer (n-1 subunits) + Prenol-45n teichoic acid-glucose substituted ⇌ glycerol teichoic acid (n=45), linked, glucose substituted + Undecaprenyl phosphate  (cytosol)

16. Teichoic acid unsubstituted export (TECAUE)
   Peptidoglycan polymer (n-1 subunits) + Prenol-45n teichoic acid ⇌ glycerol teichoic acid (n=45), linked, unsubstituted + Undecaprenyl phosphate  (cytosol)

17. Polyglycerol-phosphate alpha-glucosyltransferase (PGPGT)
   Prenol-45n teichoic acid + 45 UDPglucose ⇌ 45 H+ + Prenol-45n teichoic acid-glucose substituted + 45 UDP  (cytosol)

18. Ethanolamine ammonia-lyase (ETHAAL), EC 4.3.1.7
   Ethanolamine → Acetaldehyde + Ammonium  (cytosol)
   Genes: g.3631.peg.1362

19. glucosamine-1-phosphate N-acetyltransferase (G1PACT), EC 2.3.1.157
   Acetyl-CoA + D-Glucosamine 1-phosphate → N-Acetyl-D-glucosamine 1-phosphate + CoA + H+  (cytosol)
   Genes: 889201.3.1018_5_4.peg

20. glutamine synthetase (uaaAgld) (GLNSP1), EC 6.3.1.2
   ATP + Ammonium + Undecaprenyl-diphospho-N-acetylmuramoyl-(N-acetylglucosamine)-L-alanyl-D-glutamyl-L-lysyl-D-alanyl-D-alanine → ADP + H+ + phosphate + Undecaprenyl-diphospho-N-acetylmuramoyl-(N-acetylglucosamine)-L-alanyl-D-glutaminyl-L-lysyl-D-alanyl-D-alanine  (cytosol)
   Genes: g.3631.peg.1355

21. Hexadecanoyl(palmitoyl)-glycerol-3-phosphate O-acyltransferase (HDG3PACT)
   Glycerol 3-phosphate + fa6coa,Iso-C16:0 CoA Isohexadecanoyl-CoA ⇌ 1-hexadecanoyl-sn-glycerol 3-phosphate + CoA  (cytosol)
   Genes: g.3631.peg.676 and g.3631.peg.1107

22. isoheptadecanoyl-UDP-glucosyltransferase (monoglucosyl) (IHDUDPMG)
   1,2-Diisoheptadecanoyl-sn-glycerol + UDPglucose ⇌ H+ + Monoglucosyl-1,2 diisoheptadecanoylglycerol + UDP  (cytosol)

23. isoheptadecanoyl-UDP-glucosyltransferase (diglucosyl) (IHDUDPG)
   Monoglucosyl-1,2 diisoheptadecanoylglycerol + UDPglucose ⇌ Diglucosyl-1,2 diisoheptadecanoylglycerol + H+ + UDP  (cytosol)

24. isoheptadecanoyl-lipoteichoic acid synthesis (n=24), linked, unsubstituted (TECA1SI17), EC 2.7.8.12
   24 CDPglycerol + Diglucosyl-1,2 diisoheptadecanoylglycerol ⇌ 24 CMP + 24 H+ + Isoheptadecanoyllipoteichoic acid (n=24), linked, unsubstituted  (cytosol)

25. Isoheptadecanoyl-lipoteichoic acid synthesis n=24 linked glucose substituted (TECA2SI17)
   Isoheptadecanoyllipoteichoic acid (n=24), linked, unsubstituted + 24 UDPglucose ⇌ 24 H+ + Isoheptadecanoyllipoteichoic acid (n=24), linked, glucose substituted + 24 UDP  (cytosol)

26. Isoheptadecanoyl-lipoteichoic acid synthesis n=24 unlinked D-alanine substituted (TECA3SI17)
   24 D-alanine + 24 ATP + Isoheptadecanoyllipoteichoic acid (n=24), linked, unsubstituted → 24 AMP + 24 H2O + Isoheptadecanoyllipoteichoic acid (n=24), linked, D-alanine substituted + 24 Diphosphate  (cytosol)
   Genes: g.3631.peg.1377

27. isoheptadecanoyl-lipoteichoic acid synthesis (n=24), linked, N-acetylglucosamine substituted (TECA5SI17), EC 2.7.8.-
   Isoheptadecanoyllipoteichoic acid (n=24), linked, unsubstituted + 24 UDP-N-acetyl-alpha-D-glucosamine(2-) ⇌ 24 H+ + Isoheptadecanoyllipoteichoic acid (n=24), linked, N-acetyl-D-glucosamine + 24 UDP  (cytosol)
   Genes: g.3631.peg.1054

28. phosphoglucosamine mutase (PGAMT), EC 5.4.2.10
   D-Glucosamine 1-phosphate ⇌ D-Glucosamine 6-phosphate  (cytosol)
   Genes: 889201.3.1743_3.peg

29. Stearoyl-glycerol-3-phosphate O-acyltransferase (SGAT)
   Glycerol 3-phosphate + Stearoyl-CoA (n-C18:0CoA) → 1-octadecanoyl-sn-glycerol 3-phosphate + CoA  (cytosol)
   Genes: g.3631.peg.676 and g.3631.peg.1107

30. Stearoyl-UDP-glucosyltransferase monoglucosyl (SUDPMGT)
   1,2-Diacyl-sn-glycerol (dioctadecanoyl, n-C18:0) + UDPglucose → H+ + Monoglucosyl-1,2 distearoylglycerol + UDP  (cytosol)

31. Stearoyl-UDP-glucosyltransferase diglucosyl (SUDPDGT)
   Monoglucosyl-1,2 distearoylglycerol + UDPglucose → Diglucosyl-1,2 distearoylglycerol + H+ + UDP  (cytosol)

32. stearoyl-lipoteichoic acid synthesis (n=24), linked, unsubstituted (TECA1S180), EC 2.7.8.12
   24 CDPglycerol + Diglucosyl-1,2 distearoylglycerol ⇌ 24 CMP + 24 H+ + Stearoyllipoteichoic acid (n=24), linked, unsubstituted  (cytosol)

33. Stearoyl-lipoteichoic acsd synthesis n=24 linked glucose substituted (TECA2S180)
   Stearoyllipoteichoic acid (n=24), linked, unsubstituted + 24 UDPglucose ⇌ 24 H+ + Stearoyllipoteichoic acid (n=24), linked, glucose substituted + 24 UDP  (cytosol)

34. Stearoyl-lipoteichoic acid synthesis n=24 unlinked D-alanine substituted (TECA3S180)
   24 D-alanine + 24 ATP + Stearoyllipoteichoic acid (n=24), linked, unsubstituted → 24 AMP + 24 H2O + 24 Diphosphate + Stearoyllipoteichoic acid (n=24), linked, D-alanine substituted  (cytosol)
   Genes: g.3631.peg.1377

35. stearoyl-lipoteichoic acid synthesis (n=24), linked, N-acetylglucosamine substituted (TECA5S180), EC 2.7.8.-
   Stearoyllipoteichoic acid (n=24), linked, unsubstituted + 24 UDP-N-acetyl-alpha-D-glucosamine(2-) ⇌ 24 H+ + Stearoyllipoteichoic acid (n=24), linked, N-acetyl-D-glucosamine + 24 UDP  (cytosol)
   Genes: g.3631.peg.1054

36. Tetradecanoyl-CoA(myristoyl)-glycerol-3-phosphate O-acyltransferase (TDG3PACT)
   Glycerol 3-phosphate + Tetradecanoyl-CoA (n-C14:0CoA) ⇌ 1-tetradecanoyl-sn-glycerol 3-phosphate + CoA  (cytosol)
   Genes: g.3631.peg.1107 and g.3631.peg.676

37. DTDP-4-Dehydrorhamnose 3, 5-Epimerase (TDPDRE), EC 5.1.3.13
   dTDP-4-dehydro-6-deoxy-alpha-D-glucose(2-) → dTDP-4-dehydro-6-deoxy-L-mannose(2-)  (cytosol)
   Genes: g.3631.peg.780

38. anteisoheptadecanoyl-lipoteichoic acid synthesis (n=24), linked, unsubstituted (TECA1SAI17), EC 2.7.8.12
   24 CDPglycerol + Diglucosyl-1,2 dianteisoheptadecanoylglycerol ⇌ Anteisoheptadecanoyllipoteichoic acid (n=24), linked, unsubstituted + 24 CMP + 24 H+  (cytosol)

39. Anteisoheptadecanoyl-lipoteichoic acid synthesis n=24 linked glucose substituted (TECA2SAI17)
   Anteisoheptadecanoyllipoteichoic acid (n=24), linked, unsubstituted + 24 UDPglucose ⇌ Anteisoheptadecanoyllipoteichoic acid (n=24), linked, glucose substituted + 24 H+ + 24 UDP  (cytosol)

40. Anteisoheptadecanoyl-lipoteichoic acid synthesis n=24 unlinked D-alanine substituted (TECA3SAI17)
   Anteisoheptadecanoyllipoteichoic acid (n=24), linked, unsubstituted + 24 D-alanine + 24 ATP → Anteisoheptadecanoyllipoteichoic acid (n=24), linked, D-alanine substituted + 24 AMP + 24 H2O + 24 Diphosphate  (cytosol)
   Genes: g.3631.peg.1377

41. anteisoheptadecanoyl-lipoteichoic acid synthesis (n=24), linked, N-acetylglucosamine substituted (TECA5SAI17), EC 2.7.8.-
   Anteisoheptadecanoyllipoteichoic acid (n=24), linked, unsubstituted + 24 UDP-N-acetyl-alpha-D-glucosamine(2-) ⇌ Anteisoheptadecanoyllipoteichoic acid (n=24), linked, N-acetyl-D-glucosamine + 24 H+ + 24 UDP  (cytosol)
   Genes: g.3631.peg.1054

42. Myristoyl-lipoteichoic acid synthesis n=24 unlinked D-alanine substituted (TECA3S140)
   24 D-alanine + 24 ATP + Myristoyllipoteichoic acid (n=24), linked, unsubstituted → 24 AMP + 24 H2O + Myristoyllipoteichoic acid (n=24), linked, D-alanine substituted + 24 Diphosphate  (cytosol)
   Genes: g.3631.peg.1377

43. Palmitoyl-lipoteichoic acid synthesis n=24 unlinked D-alanine substituted (TECA3S160)
   24 D-alanine + 24 ATP + Palmitoyllipoteichoic acid (n=24), linked, unsubstituted → 24 AMP + 24 H2O + Palmitoyllipoteichoic acid (n=24), linked, D-alanine substituted + 24 Diphosphate  (cytosol)
   Genes: g.3631.peg.1377

44. Anteisopentadecanoyl-lipoteichoic acid synthesis n=24 unlinked D-alanine substituted (TECA3SAI15)
   Anteisopentadecanoyllipoteichoic acid (n=24), linked, unsubstituted + 24 D-alanine + 24 ATP → Anteisopentadecanoyllipoteichoic acid (n=24), linked, D-alanine substituted + 24 AMP + 24 H2O + 24 Diphosphate  (cytosol)
   Genes: g.3631.peg.1377

45. Isotetradecanoyl-lipoteichoic acid synthesis n=24 unlinked D-alanine substituted (TECA3SI14)
   24 D-alanine + 24 ATP + Isotetradecanoyllipoteichoic acid (n=24), linked, unsubstituted → 24 AMP + 24 H2O + Isotetradecanoyllipoteichoic acid (n=24), linked, D-alanine substituted + 24 Diphosphate  (cytosol)
   Genes: g.3631.peg.1377

46. Isopentadecanoyl-lipoteichoic acid synthesis n=24 unlinked D-alanine substituted (TECA3SI15)
   24 D-alanine + 24 ATP + Isopentadecanoyllipoteichoic acid (n=24), linked, unsubstituted → 24 AMP + 24 H2O + Isopentadecanoyllipoteichoic acid (n=24), linked, D-alanine substituted + 24 Diphosphate  (cytosol)
   Genes: g.3631.peg.1377

47. Isohexadecanoyl-lipoteichoic acid synthesis n=24 unlinked D-alanine substituted (TECA3SI16)
   24 D-alanine + 24 ATP + Isohexadecanoyllipoteichoic acid (n=24), linked, unsubstituted → 24 AMP + 24 H2O + Isohexadecanoyllipoteichoic acid (n=24), linked, D-alanine substituted + 24 Diphosphate  (cytosol)
   Genes: g.3631.peg.1377

48. myristoyl-lipoteichoic acid synthesis (n=24), linked, N-acetylglucosamine substituted (TECA5S140), EC 2.7.8.-
   Myristoyllipoteichoic acid (n=24), linked, unsubstituted + 24 UDP-N-acetyl-alpha-D-glucosamine(2-) ⇌ 24 H+ + Myristoyllipoteichoic acid (n=24), linked, N-acetyl-D-glucosamine + 24 UDP  (cytosol)
   Genes: g.3631.peg.1054

49. palmitoyl-lipoteichoic acid synthesis (n=24), linked, N-acetylglucosamine substituted (TECA5S160), EC 2.7.8.-
   Palmitoyllipoteichoic acid (n=24), linked, unsubstituted + 24 UDP-N-acetyl-alpha-D-glucosamine(2-) ⇌ 24 H+ + Palmitoyllipoteichoic acid (n=24), linked, N-acetyl-D-glucosamine + 24 UDP  (cytosol)
   Genes: g.3631.peg.1054

50. anteisopentadecanoyl-lipoteichoic acid synthesis (n=24), linked, N-acetylglucosamine substituted (TECA5SAI15), EC 2.7.8.-
   Anteisopentadecanoyllipoteichoic acid (n=24), linked, unsubstituted + 24 UDP-N-acetyl-alpha-D-glucosamine(2-) ⇌ Anteisopentadecanoyllipoteichoic acid (n=24), linked, N-acetyl-D-glucosamine + 24 H+ + 24 UDP  (cytosol)
   Genes: g.3631.peg.1054

51. isotetradecanoyl-lipoteichoic acid synthesis (n=24), linked, N-acetylglucosamine substituted (TECA5SI14), EC 2.7.8.-
   Isotetradecanoyllipoteichoic acid (n=24), linked, unsubstituted + 24 UDP-N-acetyl-alpha-D-glucosamine(2-) ⇌ 24 H+ + Isotetradecanoyllipoteichoic acid (n=24), linked, N-acetyl-D-glucosamine + 24 UDP  (cytosol)
   Genes: g.3631.peg.1054

52. isopentadecanoyl-lipoteichoic acid synthesis (n=24), linked, N-acetylglucosamine substituted (TECA5SI15), EC 2.7.8.-
   Isopentadecanoyllipoteichoic acid (n=24), linked, unsubstituted + 24 UDP-N-acetyl-alpha-D-glucosamine(2-) ⇌ 24 H+ + Isopentadecanoyllipoteichoic acid (n=24), linked, N-acetyl-D-glucosamine + 24 UDP  (cytosol)
   Genes: g.3631.peg.1054

53. isohexadecanoyl-lipoteichoic acid synthesis (n=24), linked, N-acetylglucosamine substituted (TECA5SI16), EC 2.7.8.-
   Isohexadecanoyllipoteichoic acid (n=24), linked, unsubstituted + 24 UDP-N-acetyl-alpha-D-glucosamine(2-) ⇌ 24 H+ + Isohexadecanoyllipoteichoic acid (n=24), linked, N-acetyl-D-glucosamine + 24 UDP  (cytosol)
   Genes: g.3631.peg.1054

54. UDP-N-acetylenolpyruvoylglucosamine reductase (UAPGR), EC 1.1.1.158
   H+ + NADPH + UDP-N-acetyl-3-O-(1-carboxyvinyl)-D-glucosamine → NADP+ + UDP-N-acetylmuramate  (cytosol)
   Genes: g.3631.peg.828

55. UDP-N-acetylmuramoyl-L-alanine synthetase (UAMAS), EC 6.3.2.8
   L-alanine + ATP + UDP-N-acetylmuramate → ADP + H+ + phosphate + UDP-N-acetylmuramoyl-L-alanine  (cytosol)
   Genes: g.3631.peg.880

56. UDP-N-acetylmuramoyl-L-alanyl-D-glutamate synthetase (UAMAGS), EC 6.3.2.9
   ATP + D-Glutamate + UDP-N-acetylmuramoyl-L-alanine → ADP + H+ + phosphate + UDP-N-acetylmuramoyl-L-alanyl-D-glutamate  (cytosol)
   Genes: g.3631.peg.180

57. UDP-N-acetylmuramoyl-L-alanyl-D-glutamyl-meso-2,6-diaminopimelate synthetase (UAAGDS), EC 6.3.2.13
   meso-2,6-Diaminoheptanedioate + ATP + UDP-N-acetylmuramoyl-L-alanyl-D-glutamate → ADP + H+ + phosphate + UDP-N-acetylmuramoyl-L-alanyl-D-gamma-glutamyl-meso-2,6-diaminopimelate  (cytosol)

58. UDP-N-acetylmuramoyl-L-alanyl-D-glutamyl-meso-2,6-diaminopimeloyl-D-alanyl-D-alanine synthetase (UGMDDS), EC 6.3.2.15
   D-Alanyl-D-alanine + ATP + UDP-N-acetylmuramoyl-L-alanyl-D-gamma-glutamyl-meso-2,6-diaminopimelate → ADP + H+ + phosphate + UDP-N-acetylmuramoyl-L-alanyl-D-glutamyl-meso-2,6-diaminopimeloyl-D-alanyl-D-alanine  (cytosol)

59. Undecaprenyl diphosphate synthase (UDCPDPS), EC 2.5.1.31
   Farnesyl diphosphate + 8 Isopentenyl diphosphate → 8 Diphosphate + Undecaprenyl diphosphate  (cytosol)
   Genes: g.3631.peg.439

60. URFGTT, EC 2.1.1.-
   2-Octaprenyl-6-methoxy-1,4-benzoquinone + S-Adenosyl-L-methionine → 2-Octaprenyl-3-methyl-6-methoxy-1,4-benzoquinone + S-Adenosyl-L-homocysteine + H+  (cytosol)
   Genes: 889201.3.330_13.peg

Genes: g.3631.peg.1054, g.3631.peg.1474, g.3631.peg.1599, g.3631.peg.1748, g.3631.peg.1377, g.3631.peg.431, g.3631.peg.1362, 889201.3.1018_5_4.peg, g.3631.peg.1355, g.3631.peg.676, g.3631.peg.1107, g.3631.peg.1588, g.3631.peg.1404, g.3631.peg.1638, 889201.3.1743_3.peg, g.3631.peg.780, g.3631.peg.479, g.3631.peg.180, g.3631.peg.880, g.3631.peg.828, g.3631.peg.1288, g.3631.peg.439, 889201.3.330_13.peg